Clusters of the STRING functional association network
Organism: Manihot esculenta

Found in Skp1 protein family, and F-box only protein FBXO9/FBXO48: A0A2C9VU77, A0A2C9W1X5, A0A2C9WCS0, A0A2C9WEJ0, A0A2C9WK23
Cytosolic large ribosomal subunit: A0A251J6Y8, A0A251JCV2, A0A251JE38, A0A251JKG1, A0A251KKW0, A0A2C9U518, A0A2C9U5N6, A0A2C9U6K5, A0A2C9UFI1, A0A2C9UG13, A0A2C9UJ04, A0A2C9UMX2, A0A2C9UNT4, A0A2C9UR13, A0A2C9USC1, A0A2C9UVT6, A0A2C9V0E6, A0A2C9V304, A0A2C9V405, A0A2C9V6B9, A0A2C9V8C6, A0A2C9V9J5, A0A2C9V9V4, A0A2C9VB45, A0A2C9VC63, A0A2C9VD97, A0A2C9VHA3, A0A2C9VL08, A0A2C9VN96, A0A2C9VTW4, A0A2C9VVX8, A0A2C9VYA6, A0A2C9W443, A0A2C9W590, A0A2C9W9B1, A0A2C9WDT8, A0A2C9WJF0
Mixed, incl. Protein deneddylation, and DDB1- and CUL4-associated factor 8-like: MANES_S036300, A0A251J6L9, A0A251J7D6, A0A251KFY3, A0A251LVH5, A0A2C9U0A7, A0A2C9U5Q6, A0A2C9U6P2, A0A2C9U7Y3, A0A2C9UAP4, A0A2C9UBA4, A0A2C9UGA6, A0A2C9UHD8, A0A2C9UMU6, A0A2C9UXP7, A0A2C9UZP8, A0A2C9V185, A0A2C9V5V8, A0A2C9VMU8, A0A2C9VPU0, A0A2C9VTK9, A0A2C9VUH0, A0A2C9VY67, A0A2C9W0D6, A0A2C9W125, A0A2C9W2M3, A0A2C9W339, A0A2C9W387, A0A2C9WA14, A0A2C9WCA2, A0A2C9WDE4, A0A2C9WDX5, A0A2C9WE06, A0A2C9WFH0, A0A2C9WGQ5, A0A2C9WI21, A0A2C9WLR7, A0A2C9WNT2, A0A2C9WQV9
Mixed, incl. Protein deneddylation, and DDB1- and CUL4-associated factor 8-like: MANES_S036300, A0A251J6L9, A0A251J7D6, A0A251KFY3, A0A251LVH5, A0A2C9U0A7, A0A2C9U5Q6, A0A2C9U6P2, A0A2C9UAP4, A0A2C9UBA4, A0A2C9UGA6, A0A2C9UMU6, A0A2C9UXP7, A0A2C9UZP8, A0A2C9V185, A0A2C9V5V8, A0A2C9VMU8, A0A2C9VPU0, A0A2C9VTK9, A0A2C9VUH0, A0A2C9VY67, A0A2C9W0D6, A0A2C9W2M3, A0A2C9W387, A0A2C9WA14, A0A2C9WCA2, A0A2C9WDE4, A0A2C9WDX5, A0A2C9WE06, A0A2C9WGQ5, A0A2C9WI21, A0A2C9WLR7, A0A2C9WNT2, A0A2C9WQV9
Protein deneddylation, and Elongin complex: MANES_S036300, A0A251J6L9, A0A251J7D6, A0A251KFY3, A0A251LVH5, A0A2C9U0A7, A0A2C9U5Q6, A0A2C9U6P2, A0A2C9UBA4, A0A2C9UMU6, A0A2C9UXP7, A0A2C9V5V8, A0A2C9VMU8, A0A2C9VTK9, A0A2C9VUH0, A0A2C9VY67, A0A2C9W2M3, A0A2C9W387, A0A2C9WCA2, A0A2C9WDE4, A0A2C9WDX5, A0A2C9WGQ5, A0A2C9WI21, A0A2C9WLR7, A0A2C9WNT2, A0A2C9WQV9
Protein deneddylation, and Regulation of cell cycle checkpoint: MANES_S036300, A0A251J6L9, A0A251J7D6, A0A251KFY3, A0A2C9U0A7, A0A2C9U5Q6, A0A2C9U6P2, A0A2C9UBA4, A0A2C9UXP7, A0A2C9V5V8, A0A2C9VMU8, A0A2C9VTK9, A0A2C9VUH0, A0A2C9VY67, A0A2C9W387, A0A2C9WCA2, A0A2C9WDX5, A0A2C9WGQ5, A0A2C9WI21, A0A2C9WLR7, A0A2C9WQV9
Protein deneddylation: MANES_S036300, A0A251J6L9, A0A2C9U0A7, A0A2C9U6P2, A0A2C9UBA4, A0A2C9V5V8, A0A2C9VTK9, A0A2C9VUH0, A0A2C9VY67, A0A2C9W387, A0A2C9WDX5, A0A2C9WGQ5, A0A2C9WI21, A0A2C9WLR7, A0A2C9WQV9
Cytosolic large ribosomal subunit: A0A251J6Y8, A0A251JCV2, A0A251JKG1, A0A251KKW0, A0A2C9U518, A0A2C9U5N6, A0A2C9UNT4, A0A2C9UR13, A0A2C9USC1, A0A2C9V0E6, A0A2C9V405, A0A2C9V6B9, A0A2C9V8C6, A0A2C9V9J5, A0A2C9V9V4, A0A2C9VC63, A0A2C9VTW4, A0A2C9VYA6, A0A2C9W590, A0A2C9W9B1, A0A2C9WJF0
Positive regulation of G2/M transition of mitotic cell cycle, and Cop9 signalosome subunit 5 C-terminal domain: A0A251J6L9, A0A2C9VUH0, A0A2C9VY67, A0A2C9W387, A0A2C9WDX5
Protein deneddylation: A0A2C9U0A7, A0A2C9U6P2, A0A2C9UBA4, A0A2C9V5V8, A0A2C9WI21, A0A2C9WLR7
Mixed, incl. Regulation of cell cycle checkpoint, and Zinc finger, RING-H2-type: A0A251J7D6, A0A251KFY3, A0A2C9U5Q6, A0A2C9UXP7, A0A2C9VMU8
Elongin complex, and Zinc finger, RING-H2-type: A0A251LVH5, A0A2C9UMU6, A0A2C9W2M3, A0A2C9WDE4, A0A2C9WNT2
DDB1- and CUL4-associated factor 8-like, and CPSF A subunit region: A0A2C9UGA6, A0A2C9UZP8, A0A2C9VPU0, A0A2C9WA14, A0A2C9WE06
Cytosolic large ribosomal subunit: A0A251J6Y8, A0A251JCV2, A0A251JKG1, A0A251KKW0, A0A2C9U518, A0A2C9U5N6, A0A2C9UNT4, A0A2C9UR13, A0A2C9USC1, A0A2C9V8C6, A0A2C9V9J5, A0A2C9V9V4, A0A2C9VC63, A0A2C9VYA6, A0A2C9W9B1, A0A2C9WJF0
Cullin, and Respiratory burst NADPH oxidase: A0A251KV05, MLO-6, A0A2C9WE71, A0A2C9WPE0, RbohD
Mixed, incl. Ubiquitin-dependent ERAD pathway, and Ubiquitin associated domain: MANES_S026400, A0A251JBG8, A0A251JUW6, A0A251K5Y6, A0A251L125, A0A2C9U4F7, A0A2C9U5H7, A0A2C9U7B7, A0A2C9U7E2, A0A2C9U7K9, A0A2C9U7P6, A0A2C9U7T1, A0A2C9UAT2, A0A2C9UBL0, A0A2C9UDY9, A0A2C9UFU0, A0A2C9UIN5, A0A2C9UKE7, A0A2C9UL68, A0A2C9UNH1, A0A2C9UQP1, A0A2C9URH1, A0A2C9UTV1, A0A2C9UUB9, A0A2C9UWQ7, A0A2C9V344, A0A2C9V3T8, A0A2C9V6T3, A0A2C9V8G6, A0A2C9VAZ3, A0A2C9VEM5, A0A2C9VG11, A0A2C9VGU0, A0A2C9VKI3, A0A2C9VLL1, A0A2C9VLY3, A0A2C9VN23, A0A2C9VQI2, A0A2C9VQM3, A0A2C9VRV0, A0A2C9VS38, A0A2C9VWG2, A0A2C9VYN1, A0A2C9W5G2, A0A2C9W607, A0A2C9W9M8, A0A2C9WA22, A0A2C9WBW4, A0A2C9WDM9, A0A2C9WDV1, A0A2C9WE16, A0A2C9WEF9, A0A2C9WJG6, A0A2C9WJK3, A0A2C9WKP9, A0A2C9WLE2, A0A2C9WNQ0, A0A2C9WQJ0, A0A2C9WRP3
Mixed, incl. Ubiquitin-dependent ERAD pathway, and UBX domain: MANES_S026400, A0A251JBG8, A0A251JUW6, A0A251K5Y6, A0A251L125, A0A2C9U4F7, A0A2C9U5H7, A0A2C9U7B7, A0A2C9U7E2, A0A2C9U7K9, A0A2C9U7P6, A0A2C9U7T1, A0A2C9UAT2, A0A2C9UBL0, A0A2C9UDY9, A0A2C9UFU0, A0A2C9UIN5, A0A2C9UKE7, A0A2C9UL68, A0A2C9UNH1, A0A2C9UQP1, A0A2C9URH1, A0A2C9UUB9, A0A2C9UWQ7, A0A2C9V344, A0A2C9V3T8, A0A2C9V8G6, A0A2C9VAZ3, A0A2C9VEM5, A0A2C9VG11, A0A2C9VGU0, A0A2C9VKI3, A0A2C9VLL1, A0A2C9VLY3, A0A2C9VN23, A0A2C9VQI2, A0A2C9VQM3, A0A2C9VS38, A0A2C9VWG2, A0A2C9VYN1, A0A2C9W5G2, A0A2C9W607, A0A2C9W9M8, A0A2C9WA22, A0A2C9WBW4, A0A2C9WDV1, A0A2C9WEF9, A0A2C9WJG6, A0A2C9WJK3, A0A2C9WLE2, A0A2C9WNQ0, A0A2C9WRP3
Polyubiquitin modification-dependent protein binding, and UBX domain: MANES_S026400, A0A251JBG8, A0A251JUW6, A0A251L125, A0A2C9U4F7, A0A2C9U7B7, A0A2C9U7K9, A0A2C9UDY9, A0A2C9UFU0, A0A2C9UKE7, A0A2C9UQP1, A0A2C9URH1, A0A2C9V344, A0A2C9V3T8, A0A2C9V8G6, A0A2C9VAZ3, A0A2C9VEM5, A0A2C9VG11, A0A2C9VS38, A0A2C9VWG2, A0A2C9VYN1, A0A2C9W607, A0A2C9W9M8, A0A2C9WA22, A0A2C9WDV1, A0A2C9WEF9, A0A2C9WJG6, A0A2C9WJK3, A0A2C9WLE2, A0A2C9WNQ0, A0A2C9WRP3
VCP-NPL4-UFD1 AAA ATPase complex, and UBX domain: A0A251JBG8, A0A251JUW6, A0A2C9U4F7, A0A2C9U7B7, A0A2C9U7K9, A0A2C9UDY9, A0A2C9UFU0, A0A2C9UQP1, A0A2C9URH1, A0A2C9V3T8, A0A2C9V8G6, A0A2C9VEM5, A0A2C9VS38, A0A2C9VWG2, A0A2C9VYN1, A0A2C9WA22, A0A2C9WLE2
VCP-NPL4-UFD1 AAA ATPase complex, and UAS: A0A251JBG8, A0A2C9U7B7, A0A2C9UDY9, A0A2C9UQP1, A0A2C9V3T8, A0A2C9V8G6, A0A2C9VS38, A0A2C9VWG2, A0A2C9VYN1, A0A2C9WLE2
Ufd1-like, Nn domain, and UAS: A0A2C9U7B7, A0A2C9V3T8, A0A2C9V8G6, A0A2C9VWG2, A0A2C9WLE2
Mostly uncharacterized, incl. Ribosomal protein L40e, and Ribosomal protein L21e: A0A251J6Y8, A0A251JCV2, A0A251JKG1, A0A251KKW0, A0A2C9U518, A0A2C9UNT4, A0A2C9UR13, A0A2C9V9V4, A0A2C9VC63, A0A2C9VYA6, A0A2C9W9B1
SEP domain, and PUB domain: A0A251JUW6, A0A2C9U7K9, A0A2C9UFU0, A0A2C9URH1, A0A2C9WA22
Mixed, incl. Ubiquilin, and UBA/TS-N domain: A0A251L125, A0A2C9UKE7, A0A2C9VG11, A0A2C9WDV1, A0A2C9WEF9, A0A2C9WJG6, A0A2C9WNQ0
Mixed, incl. Ribosomal protein L21e, and Ribosomal protein L26/L24, eukaryotic/archaeal: A0A251J6Y8, A0A251JKG1, A0A2C9U518, A0A2C9UR13, A0A2C9V9V4, A0A2C9W9B1
Mixed, incl. Derlin, and Sel1-like repeat: A0A251K5Y6, A0A2C9U5H7, A0A2C9U7E2, A0A2C9U7P6, A0A2C9UAT2, A0A2C9UBL0, A0A2C9UIN5, A0A2C9UL68, A0A2C9UNH1, A0A2C9UUB9, A0A2C9UWQ7, A0A2C9VGU0, A0A2C9VLL1, A0A2C9VN23, A0A2C9VQM3, A0A2C9W5G2, A0A2C9WBW4
Mixed, incl. Derlin, and Sel1 repeat: A0A251K5Y6, A0A2C9U7E2, A0A2C9U7P6, A0A2C9UBL0, A0A2C9UL68, A0A2C9UNH1, A0A2C9VGU0, A0A2C9VLL1, A0A2C9VN23, A0A2C9VQM3, A0A2C9WBW4
Sel1 repeat, and MRH domain: A0A251K5Y6, A0A2C9UL68, A0A2C9VGU0, A0A2C9VLL1, A0A2C9VN23
UBA-like domain, and Phagophore: A0A2C9UTV1, A0A2C9V6T3, A0A2C9WDM9, A0A2C9WKP9, A0A2C9WQJ0
Inactivation of APC/C via direct inhibition of the APC/C complex, and The WD repeat Cdc20/Fizzy family: A0A251IYZ6, A0A251K7J1, A0A251K9C5, A0A251KJL1, A0A251KMY4, A0A251KX92, A0A251L307, A0A251L619, A0A251LGC5, A0A251LI39, A0A251LR11, A0A2C9TZG4, A0A2C9U3W5, A0A2C9U7I1, A0A2C9UAW3, A0A2C9UC83, A0A2C9UCI2, A0A2C9UEC7, A0A2C9UEH2, A0A2C9UEM2, A0A2C9UID3, A0A2C9UIL0, A0A2C9UKK5, A0A2C9UM68, A0A2C9UMY8, A0A2C9US12, A0A2C9USP7, A0A2C9V224, A0A2C9V489, A0A2C9V543, A0A2C9V557, A0A2C9V598, A0A2C9V6D3, A0A2C9V7T9, A0A2C9V8W2, A0A2C9VF79, A0A2C9VFE9, A0A2C9VIE8, A0A2C9VIS4, A0A2C9VMM7, A0A2C9VN22, A0A2C9VTS6, A0A2C9VYB5, A0A2C9W383, A0A2C9W5C9, A0A2C9WAC9, A0A2C9WG70, A0A2C9WGR2, A0A2C9WHG2, A0A2C9WIK6, A0A2C9WJN7, A0A2C9WK60
Inactivation of APC/C via direct inhibition of the APC/C complex, and The WD repeat Cdc20/Fizzy family: A0A251K7J1, A0A251K9C5, A0A251KJL1, A0A251KMY4, A0A251KX92, A0A251LGC5, A0A251LR11, A0A2C9TZG4, A0A2C9U3W5, A0A2C9U7I1, A0A2C9UAW3, A0A2C9UC83, A0A2C9UCI2, A0A2C9UEC7, A0A2C9UEH2, A0A2C9UEM2, A0A2C9UID3, A0A2C9UIL0, A0A2C9UKK5, A0A2C9UM68, A0A2C9UMY8, A0A2C9US12, A0A2C9USP7, A0A2C9V224, A0A2C9V489, A0A2C9V543, A0A2C9V557, A0A2C9V598, A0A2C9V6D3, A0A2C9V7T9, A0A2C9V8W2, A0A2C9VF79, A0A2C9VFE9, A0A2C9VIE8, A0A2C9VIS4, A0A2C9VMM7, A0A2C9VN22, A0A2C9VTS6, A0A2C9W5C9, A0A2C9WAC9, A0A2C9WG70, A0A2C9WGR2, A0A2C9WHG2, A0A2C9WIK6, A0A2C9WJN7, A0A2C9WK60
Inactivation of APC/C via direct inhibition of the APC/C complex, and The WD repeat Cdc20/Fizzy family: A0A251K7J1, A0A251K9C5, A0A251KJL1, A0A251KMY4, A0A251KX92, A0A251LGC5, A0A251LR11, A0A2C9U3W5, A0A2C9U7I1, A0A2C9UAW3, A0A2C9UC83, A0A2C9UEC7, A0A2C9UEH2, A0A2C9UEM2, A0A2C9UID3, A0A2C9UIL0, A0A2C9UKK5, A0A2C9UMY8, A0A2C9US12, A0A2C9USP7, A0A2C9V224, A0A2C9V543, A0A2C9V557, A0A2C9V598, A0A2C9V6D3, A0A2C9V7T9, A0A2C9V8W2, A0A2C9VF79, A0A2C9VIE8, A0A2C9VIS4, A0A2C9VMM7, A0A2C9VN22, A0A2C9VTS6, A0A2C9W5C9, A0A2C9WAC9, A0A2C9WG70, A0A2C9WGR2, A0A2C9WHG2, A0A2C9WIK6, A0A2C9WJN7, A0A2C9WK60
Phosphorylation of the APC/C, and The WD repeat Cdc20/Fizzy family: A0A251K7J1, A0A251K9C5, A0A251KJL1, A0A251KMY4, A0A251LGC5, A0A251LR11, A0A2C9U7I1, A0A2C9UAW3, A0A2C9UC83, A0A2C9UEC7, A0A2C9UEH2, A0A2C9UEM2, A0A2C9UID3, A0A2C9UIL0, A0A2C9UKK5, A0A2C9V224, A0A2C9V7T9, A0A2C9V8W2, A0A2C9VF79, A0A2C9VIS4, A0A2C9VN22, A0A2C9VTS6, A0A2C9W5C9, A0A2C9WG70, A0A2C9WHG2, A0A2C9WIK6, A0A2C9WK60
Anaphase-promoting complex-dependent catabolic process, and Phosphorylation of the APC/C: A0A251K9C5, A0A251KJL1, A0A251LGC5, A0A251LR11, A0A2C9UAW3, A0A2C9UC83, A0A2C9UEC7, A0A2C9UEH2, A0A2C9UEM2, A0A2C9UID3, A0A2C9UKK5, A0A2C9V224, A0A2C9V7T9, A0A2C9VF79, A0A2C9VIS4, A0A2C9VN22, A0A2C9VTS6, A0A2C9W5C9, A0A2C9WG70, A0A2C9WHG2, A0A2C9WIK6, A0A2C9WK60
Anaphase-promoting complex-dependent catabolic process: A0A251K9C5, A0A251KJL1, A0A251LGC5, A0A251LR11, A0A2C9UAW3, A0A2C9UC83, A0A2C9UEC7, A0A2C9UEH2, A0A2C9UKK5, A0A2C9VF79, A0A2C9VN22, A0A2C9W5C9, A0A2C9WHG2, A0A2C9WIK6, A0A2C9WK60
Metaphase/anaphase transition of cell cycle, and Protein K11-linked ubiquitination: A0A251K9C5, A0A251KJL1, A0A251LGC5, A0A2C9UC83, A0A2C9UEC7, A0A2C9UEH2, A0A2C9UKK5, A0A2C9W5C9, A0A2C9WHG2, A0A2C9WK60
Protein K11-linked ubiquitination: A0A251KJL1, A0A2C9UEC7, A0A2C9UEH2, A0A2C9WHG2, A0A2C9WK60
Spindle checkpoint signaling: A0A251KX92, A0A2C9UMY8, A0A2C9US12, A0A2C9USP7, A0A2C9V543, A0A2C9V557, A0A2C9V6D3, A0A2C9VIE8, A0A2C9WAC9, A0A2C9WJN7
Spindle checkpoint signaling: A0A2C9US12, A0A2C9USP7, A0A2C9V543, A0A2C9WAC9, A0A2C9WJN7
Spindle checkpoint signaling: A0A251KX92, A0A2C9UMY8, A0A2C9V557, A0A2C9V6D3, A0A2C9VIE8
